Asparagine biosynthesis in Fictibacillus phosphorivorans G25-29

Genome GCF_001629705.1 (Bacilli); 1 of 2 orthologous groups present.

- AsnB, Asparagine synthetase B (glutamine-hydrolyzing) (COG0367; EC 6.3.5.4): ABE65_RS07265 (WP_066393015.1, 615 aa), ABE65_RS16395 (WP_066397194.1, 638 aa)
  L-aspartate + L-glutamine + ATP + H2O = L-asparagine + L-glutamate + AMP + diphosphate + H(+)
Not found in this genome: AsnA (COG2502)
